Organism: Cajanus cajan

Inferred computationally, by protein orthology, from the curated rice pathway; names of forms and residue numbers follow that pathway's proteins.

Steps in order:

Step 1: L-serine->ethanolamine+CO2
Equation: L-Ser → ETA + CO2
Compartment: cytosol
Catalysed by: Homologues of Serine decarboxylase, carboxy-lyase activity (EC 4.1.1)
Where:
  L-Ser = L-serine zwitterion
  ETA = ethanolaminium(1+)
  Homologues of Serine decarboxylase = any of C.cajan_17167, C.cajan_23071, C.cajan_27246, C.cajan_23070, C.cajan_27270
Followed by: step 2

Step 2: ethanolamine+ATP->phosphoryl-ethanolamine+ADP
Equation: ETA + ATP → PETA + ADP
Compartment: cytosol
Catalysed by: Ethanolamine kinase, ethanolamine kinase activity (EC 2.7.1.82)
Where:
  PETA = O-phosphoethanolamine
  Ethanolamine kinase = any of Homologues of Ethanolamine kinase, C.cajan_44252
  Homologues of Ethanolamine kinase = any of C.cajan_14943, C.cajan_38550, C.cajan_14067, C.cajan_16076
Followed by: step 3

Step 3: phosphoryl-ethanolamine+SAM->N-methylethanolamine phosphate+SAH
Equation: PETA + AdoMet → N-methylethanolamine phosphate + AdoHcy
Compartment: cytosol
Where:
  AdoMet = S-adenosyl-L-methionine zwitterion
  AdoHcy = S-adenosyl-L-homocysteine zwitterion
Followed by: step 4

Step 4: N-methylethanolamine phosphate+SAM->N-dimethylethanolamine phosphate+SAH
Equation: N-methylethanolamine phosphate + AdoMet → N,N-dimethylethanolamine phosphate + AdoHcy
Compartment: cytosol
Catalysed by: Homologues of Phosphoethanolamine N-methyltransferase, phosphoethanolamine N-methyltransferase activity (EC 2.1.1.103)
Where:
  Homologues of Phosphoethanolamine N-methyltransferase = any of C.cajan_11404, C.cajan_23106
Followed by: step 5

Step 5: N-dimethylethanolamine phosphate+SAM->phosphoryl-choline+SAH
Equation: N,N-dimethylethanolamine phosphate + AdoMet → ChoP + AdoHcy
Compartment: cytosol
Where:
  ChoP = phosphocholine

Members (12): C.cajan_11404, C.cajan_14067, C.cajan_14943, C.cajan_16076, C.cajan_17167, C.cajan_23070, C.cajan_23071, C.cajan_23106, C.cajan_27246, C.cajan_27270, C.cajan_38550, C.cajan_44252

Name of the pathway: Choline biosynthesis I
Plant Reactome R-CCA-1119556; GO: choline biosynthetic process (GO:0042425)

Part of: Fatty acid and lipid metabolism